A KEGG organism pathway
Organism: Limosilactobacillus allomucosae (Prokaryotes > Bacteria > Bacilli > Limosilactobacillus)
Derived from the reference map by orthology, which does not show that the pathway is active here.
Only part of this genome's gene assignments is listed here.

Reaction sequence 1
Step 1: Acetyl-CoA <=> Acetyl phosphate. Acetyl-CoA + Orthophosphate <=> CoA + Acetyl phosphate (R00230, EC 2.3.1.8). Catalysed by phosphate acetyltransferase: pta (ABC765_01870).
Step 2: Acetyl phosphate <=> Acetate. ATP + Acetate <=> ADP + Acetyl phosphate (R00315, EC 2.7.2.1). Catalysed by acetate kinase: ABC765_02830.

Name of this pathway: Taurine and hypotaurine metabolism - Limosilactobacillus allomucosae
KEGG pathway lalo00430
Class: Metabolism > Metabolism of other amino acids

Modules complete in this genome
Phosphate acetyltransferase-acetate kinase pathway, acetyl-CoA => acetate (M00579)
